(R)-pantothenate biosynthesis in Venustampulla echinocandica

Class: Cofactor biosynthesis. Proteins placed by automatic annotation (unreviewed entries).

Sub-pathway: (R)-pantoate from 3-methyl-2-oxobutanoate
Step 1 of 2: 3-methyl-2-oxobutanoate hydroxymethyltransferase (EC 2.1.2.11). Genes: BP5553_04633 (A0A370TNV8)
  (6R)-5,10-methylene-5,6,7,8-tetrahydrofolate + 3-methyl-2-oxobutanoate + H2O = 2-dehydropantoate + (6S)-5,6,7,8-tetrahydrofolate [RHEA:11824]

Sub-pathway: (R)-pantothenate from (R)-pantoate and beta-alanine
Step 1 of 1: pantoate--beta-alanine ligase (AMP-forming) (EC 6.3.2.1). Genes: BP5553_10120 (A0A370TAF1)
  (R)-pantoate + beta-alanine + ATP = (R)-pantothenate + AMP + diphosphate + H(+) [RHEA:10912]
